Organism: Xenorhabdus poinarii G6. Proteins placed by automatic annotation (unreviewed entries).

Sub-pathway: UDP-4-deoxy-4-formamido-beta-L-arabinose from UDP-alpha-D-glucuronate
Step 1 of 3: UDP-4-amino-4-deoxy-L-arabinose formyltransferase (EC 2.1.2.13); UDP-glucuronic acid oxidase (UDP-4-keto-hexauronic acid decarboxylating) (EC 1.1.1.305). Genes: pbgP (XPG1_1548, A0A068R209)
  UDP-4-amino-4-deoxy-beta-L-arabinose + (6R)-10-formyltetrahydrofolate = UDP-4-deoxy-4-formamido-beta-L-arabinose + (6S)-5,6,7,8-tetrahydrofolate + H(+) [RHEA:24706]
  UDP-alpha-D-glucuronate + NAD(+) = UDP-beta-L-threo-pentopyranos-4-ulose + CO2 + NADH [RHEA:24702]
Step 2 of 3: UDP-4-amino-4-deoxy-L-arabinose aminotransferase (EC 2.6.1.87). Genes: pgbP (XPG1_1546, A0A068R2S7)
  UDP-4-amino-4-deoxy-beta-L-arabinose + 2-oxoglutarate = UDP-beta-L-threo-pentopyranos-4-ulose + L-glutamate [RHEA:24710]

Pathway: UDP-4-deoxy-4-formamido-beta-L-arabinose biosynthesis (nucleotide-sugar biosynthesis) in Xenorhabdus poinarii G6.
